UDP-N-acetyl-alpha-D-glucosamine biosynthesis in Lasallia pustulata

Class: Nucleotide-sugar biosynthesis. Proteins placed by automatic annotation (unreviewed entries).

Sub-pathway: N-acetyl-alpha-D-glucosamine 1-phosphate from alpha-D-glucosamine 6-phosphate (route I)
Step 1 of 2: glucosamine-phosphate N-acetyltransferase (EC 2.3.1.4). Genes: A0A1W5CR44
  D-glucosamine 6-phosphate + acetyl-CoA = N-acetyl-D-glucosamine 6-phosphate + CoA + H(+) [RHEA:10292]
Step 2 of 2: phosphoacetylglucosamine mutase (EC 5.4.2.3). Genes: A0A1W5D9B3
  N-acetyl-alpha-D-glucosamine 1-phosphate = N-acetyl-D-glucosamine 6-phosphate [RHEA:23804]

Sub-pathway: alpha-D-glucosamine 6-phosphate from D-fructose 6-phosphate
Step 1 of 1: glutamine--fructose-6-phosphate transaminase (isomerizing) (EC 2.6.1.16). Genes: A0A1W5CRW3
  D-fructose 6-phosphate + L-glutamine = D-glucosamine 6-phosphate + L-glutamate [RHEA:13237]

Not placed at a step:
Other members. Genes: A0A1W5DEC5
